MapMan bin: Secondary metabolism > terpenoids > terpene biosynthesis
Species: Digitaria exilis
Database: MapMan bin assignment (PLAZA 5.0)
Identifier: 9.1.4
Parent bin: Secondary metabolism > terpenoids
Child terms with annotated genes: Secondary metabolism > terpenoids > terpene biosynthesis > isopentenyl phosphate kinase (2); Secondary metabolism > terpenoids > terpene biosynthesis > mono-/sesquiterpene-/diterpene synthase (52); Secondary metabolism > terpenoids > terpene biosynthesis > triterpenoid synthase (16)

Secondary metabolism > terpenoids > terpene biosynthesis > isopentenyl phosphate kinase (2):
Dexi5A01G0027950, Dexi5B01G0028130

Secondary metabolism > terpenoids > terpene biosynthesis > mono-/sesquiterpene-/diterpene synthase (52):
Dexi9A01G0033830, Dexi9A01G0035030, Dexi8B01G0015760, Dexi6B01G0003020, Dexi7A01G0018440, Dexi9B01G0034540, Dexi7B01G0019190, Dexi7B01G0002520, Dexi7A01G0010720, Dexi3A01G0008370, Dexi9A01G0035870, Dexi5B01G0033730, Dexi2A01G0000160, Dexi8A01G0009220, Dexi2B01G0026620, Dexi9A01G0035040, Dexi8A01G0014260, Dexi8B01G0008170, Dexi9B01G0032630, Dexi1A01G0001770, Dexi2B01G0000130, Dexi7A01G0001600, Dexi1A01G0001780, DexiUA01G0020410, Dexi2A01G0028020,
Dexi6A01G0003460, Dexi8A01G0017590, Dexi1A01G0007440, Dexi8A01G0014270, Dexi9A01G0002090, Dexi2B01G0008160, Dexi1A01G0001790, Dexi9B01G0033700, Dexi9B01G0011290, Dexi1B01G0001710, Dexi7B01G0007970, Dexi9A01G0039450, DexiUA01G0024790, Dexi5A01G0033520, Dexi3B01G0008480, Dexi3B01G0008470, Dexi6B01G0003260, Dexi1B01G0001720, Dexi9B01G0033620, Dexi7B01G0001040, Dexi7B01G0011510, Dexi1B01G0001700, Dexi9B01G0038430, Dexi9A01G0035890, Dexi8B01G0012980,
Dexi6B01G0003000, Dexi7A01G0006990

Secondary metabolism > terpenoids > terpene biosynthesis > triterpenoid synthase (16):
Dexi1A01G0003670 Dexi1A01G0003700 Dexi1B01G0003680 Dexi1B01G0003720 Dexi1B01G0003930 Dexi1B01G0003960 Dexi2B01G0006580 Dexi3A01G0033820 Dexi4B01G0013540 Dexi8A01G0002930 Dexi8A01G0013020 Dexi8B01G0002620 Dexi8B01G0011750 DexiUA01G0001100 DexiUA01G0003780 DexiUA01G0025210
